Organism: Lactuca sativa
Source: MapMan bin assignment (PLAZA 5.0)

Genes assigned to this bin (2):
- Lsat_1_v5_gn_2_119720
- Lsat_1_v5_gn_2_92181

MapMan bin: Protein modification > lipidation > Cys-linked prenylation > type-I protein prenyltransferase heterodimer > subunit beta
Identifier: 18.3.2.1.2
Parent bin: Protein modification > lipidation > Cys-linked prenylation > type-I protein prenyltransferase heterodimer
